Phospholipid metabolism in Anaerotignum neopropionicum

Class: Lipid metabolism. Proteins placed by automatic annotation (unreviewed entries).

Member: acyl phosphate:glycerol-3-phosphate acyltransferase (EC 2.3.1.275). Genes: plsY (CLNEO_26910, A0A136WBW8)
  an acyl phosphate + sn-glycerol 3-phosphate = a 1-acyl-sn-glycero-3-phosphate + phosphate [RHEA:34075]
Member: phosphate acyltransferase (EC 2.3.1.274). Genes: plsX (CLNEO_28610, A0A136WB97)
  a fatty acyl-[ACP] + phosphate = an acyl phosphate + holo-[ACP] [RHEA:42292]
